CTP biosynthesis via de novo pathway in Bhargavaea ginsengi

Class: Pyrimidine metabolism. Proteins placed by automatic annotation (unreviewed entries).

Sub-pathway: UDP from UMP (UMPK route)
Step 1 of 1: UMP kinase (EC 2.7.4.22). Genes: pyrH (SAMN04488127_0203, A0A1H6SX22)
  UMP + ATP = UDP + ADP [RHEA:24400]

Sub-pathway: CTP from UDP
Step 2 of 2: CTP synthase (glutamine hydrolyzing) (EC 6.3.4.2). Genes: pyrG (SAMN04488127_2416, A0A1H7AUX4)
  UTP + L-glutamine + ATP + H2O = CTP + L-glutamate + ADP + phosphate + 2 H(+) [RHEA:26426]
  UTP + NH4(+) + ATP = CTP + ADP + phosphate + 2 H(+) [RHEA:16597]
  L-glutamine + H2O = L-glutamate + NH4(+) [RHEA:15889]
